AGORA2 Flaviflexus massiliensis SIT4: Arginine and proline metabolism
Organism: Flaviflexus massiliensis SIT4
14 reactions and 12 genes.

1. 5-deoxyadenosine nuclosidase
   5-Deoxyadenosine + H2O -> 5-deoxyribose + Adenine  (cytosol)

2. acetylornithine transaminase, EC 2.6.1.11
   N(2)-acetyl-L-ornithine + 2-Oxoglutarate <-> 2-acetamido-5-oxopentanoate + L-glutamate  (cytosol)
   Genes: BN1241_RS03835

3. glutamate 5-kinase, EC 2.7.2.11
   ATP + L-glutamate -> ADP + L-Glutamate 5-phosphate  (cytosol)
   Genes: BN1241_RS03135

4. Glutamate-5-semialdehyde dehydrogenase, reversible, EC 1.2.1.41
   L-Glutamate 5-phosphate + H+ + NADPH <-> L-Glutamate 5-semialdehyde + NADP+ + phosphate  (cytosol)
   Genes: BN1241_RS03190

5. ornithine transacetylase, EC 2.3.1.35
   N(2)-acetyl-L-ornithine + L-glutamate <-> N-acetyl-L-glutamate(2-) + Ornithine  (cytosol)
   Genes: BN1241_RS03825

6. acetylglutamate kinase, EC 2.7.2.8
   N-acetyl-L-glutamate(2-) + ATP -> N-acetyl-L-gamma-glutamyl phosphate(3-) + ADP  (cytosol)
   Genes: BN1241_RS03830

7. ornithine cyclodeaminase, EC 4.3.1.12
   Ornithine -> Ammonium + L-proline  (cytosol)
   Genes: BN1241_RS09685

8. L-ProlineNADP+ 5-oxidoreductase, EC 1.5.1.2
   NADP+ + L-proline <-> 1-Pyrroline-5-carboxylate + 2 H+ + NADPH  (cytosol)
   Genes: BN1241_RS02040

9. L-ProlineNAD+ 5-Oxidoreductase, EC 1.5.1.2, 1.5.99.8
   NAD+ + L-proline -> 1-Pyrroline-5-carboxylate + 2 H+ + NADH  (cytosol)
   Genes: BN1241_RS02040

10. Proline Dehydrogenase, EC 1.5.-.-, 1.5.99.8
   FAD + L-proline -> 1-Pyrroline-5-carboxylate + FADH2 + H+  (cytosol)
   Genes: BN1241_RS02410

11. Arginine deiminase, EC 3.5.3.6
   L-arginine + H2O -> L-citrulline + Ammonium  (cytosol)
   Genes: BN1241_RS10165

12. L-Erythro-4-Hydroxyglutamate:2-Oxoglutarate Aminotransferase, EC 2.6.1.1
   2-Oxoglutarate + erythro-4-hydroxy-L-glutamate(1-) -> 4-hydroxy-2-oxoglutarate(2-) + L-glutamate  (cytosol)
   Genes: BN1241_RS08915 or BN1241_RS12065

13. methylthioadenosine nucleosidase, EC 3.2.2.16
   5-Methylthioadenosine + H2O -> 5-Methylthio-D-ribose + Adenine  (cytosol)
   Genes: BN1241_RS06625 and BN1241_RS06625

14. Proline dehydrogenase (trans-4-Hydroxy-L-proline), EC 1.5.99.8
   trans-4-hydroxy-L-proline + FAD <-> L-1-Pyrroline-3-hydroxy-5-carboxylate + FADH2 + H+  (cytosol)
   Genes: BN1241_RS02410